EMBL GEMs Anditalea andensis LY1: Histidine metabolism
Organism: Anditalea andensis LY1
15 reactions and 16 genes.
The model file names no subsystems; reactions are grouped by the subsystem or pathway that their identifiers have in BiGG, VMH, KEGG or MetaCyc, so a group may be only a fragment of its pathway.

1. Allantoate amidinohydrolase  reversible, EC 3.5.3.4
   Allantoate + H2O <=> (-)-Ureidoglycolate + Urea  (cytosol)

2. Phosphoribosylpyrophosphate synthetase, EC 2.7.6.1
   ATP + Alpha-D-Ribose 5-phosphate <=> AMP + H+ + 5-Phospho-alpha-D-ribose 1-diphosphate  (cytosol)
   Genes: WP_035070558.1 or WP_035073135.1

3. ATP phosphoribosyltransferase, EC 2.4.2.17
   ATP + 5-Phospho-alpha-D-ribose 1-diphosphate => Diphosphate + 1-(5-Phosphoribosyl)-ATP  (cytosol)
   Genes: WP_035077066.1

4. Phosphoribosyl-ATP pyrophosphatase, EC 3.6.1.31
   H2O + 1-(5-Phosphoribosyl)-ATP => H+ + Diphosphate + 1-(5-Phosphoribosyl)-AMP  (cytosol)
   Genes: WP_035073966.1 or WP_035077064.1

5. Phosphoribosyl-AMP cyclohydrolase, EC 3.5.4.19
   H2O + 1-(5-Phosphoribosyl)-AMP => 1-(5-Phosphoribosyl)-5-[(5-phosphoribosylamino)methylideneamino]imidazole-4-carboxamide  (cytosol)
   Genes: WP_035073966.1 or WP_035077064.1

6. 1-(5-phosphoribosyl)-5-[(5-phosphoribosylamino)methylideneamino)imidazole-4-carboxamide isomerase, EC 5.3.1.16
   1-(5-Phosphoribosyl)-5-[(5-phosphoribosylamino)methylideneamino]imidazole-4-carboxamide <=> 5-[(5-phospho-1-deoxyribulos-1-ylamino)methylideneamino]-1-(5-phosphoribosyl)imidazole-4-carboxamide  (cytosol)
   Genes: WP_035073970.1

7. Imidazole-glycerol-3-phosphate synthase, EC 4.1.3.-
   L-Glutamine + 5-[(5-phospho-1-deoxyribulos-1-ylamino)methylideneamino]-1-(5-phosphoribosyl)imidazole-4-carboxamide => 5-Amino-1-(5-Phospho-D-ribosyl)imidazole-4-carboxamide + D-erythro-1-(Imidazol-4-yl)glycerol 3-phosphate + L-Glutamate + H+  (cytosol)
   Genes: WP_035073968.1 or WP_035073972.1 or (WP_035073968.1 and WP_035073972.1)

8. Imidazoleglycerol-phosphate dehydratase, EC 4.2.1.19
   D-erythro-1-(Imidazol-4-yl)glycerol 3-phosphate => H2O + 3-(Imidazol-4-yl)-2-oxopropyl phosphate  (cytosol)
   Genes: WP_035077060.1

9. Histidinol-phosphate transaminase, EC 2.6.1.9
   L-Glutamate + 3-(Imidazol-4-yl)-2-oxopropyl phosphate => 2-Oxoglutarate + L-Histidinol phosphate  (cytosol)
   Genes: WP_035072899.1 or WP_035077062.1

10. Histidinol-phosphatase, EC 3.1.3.15
   H2O + L-Histidinol phosphate => L-Histidinol + Phosphate  (cytosol)
   Genes: WP_035074830.1 or WP_035077060.1

11. Histidinol dehydrogenase, EC 1.1.1.23
   H2O + L-Histidinol + 2 NAD+ => 3 H+ + L-Histidine + 2 NADH  (cytosol)
   Genes: WP_035077064.1

12. Histidase r, EC 4.3.1.3
   L-Histidine => Ammonium + Urocanate  (cytosol)
   Genes: WP_084166205.1

13. Urocanase, EC 4.2.1.49
   H2O + Urocanate => 4-Imidazolone-5-propanoate  (cytosol)
   Genes: WP_035074468.1

14. Imidazolonepropionase, EC 3.5.2.7
   H2O + 4-Imidazolone-5-propanoate => H+ + N-Formimidoyl-L-glutamate  (cytosol)
   Genes: WP_035074675.1

15. Formimidoylglutamase, EC 3.5.3.8
   H+ + H2O + N-Formimidoyl-L-glutamate => L-Glutamate + Formamide  (cytosol)
   Genes: WP_084166206.1